NTRK3
Organism: Equus caballus

Receptors in cell-cell communication lists:
1. PTPRS: listed by ConnectomeDB2025; inferred from the human pair; PMID 21262467